Lipopolysaccharide biosynthesis in unclassified Muribaculaceae (metagenomic species pangenome msp_0525)
Subsystem of Gut microbiome atlas model msp_0525, a genome-scale metabolic model of unclassified Muribaculaceae (metagenomic species pangenome msp_0525). It holds 12 reactions.
The model file names no subsystems; reactions are grouped by the subsystem or pathway that their identifiers have in BiGG, VMH, KEGG or MetaCyc, so a group may be only a fragment of its pathway.

1. 2-Dehydro-3-deoxy-D-octonate-8-phosphate (rxn02331), EC 2.5.1.55, 4.1.2.16
   H2O + Phosphoenolpyruvate + D-Arabinose5-phosphate -> Phosphate + H+ + 3-Deoxy-D-manno-octulosonate8-phosphate  (cytosol)

2. 3-Deoxy-D-manno-octulosonate-8-phosphate 8-phosphohydrolase (rxn02404), EC 3.1.3.45
   H2O + 3-Deoxy-D-manno-octulosonate8-phosphate -> Phosphate + H+ + KDO  (cytosol)

3. CTP:3-deoxy-D-manno-octulosonate cytidylyltransferase (rxn02405), EC 2.7.7.38
   CTP + KDO -> PPi + CMP-KDO  (cytosol)

4. 3-deoxy-D-manno-octulosonic acid transferase (rxn03182), EC 2.-.-.-
   CMP-KDO + Lipid IV(A) <-> CMP + KDO-lipid IV(A)  (cytosol)

5. 3-deoxy-D-manno-octulosonic acid transferase (rxn03439), EC 2.-.-.-
   CMP-KDO + KDO-lipid IV(A) <-> CMP + kdo2-lipid iva  (cytosol)

6. Endotoxin Synthesis (lauroyl transferase) (rxn06865), EC 2.3.1.-
   kdo2-lipid iva + Dodecanoyl-ACP -> Lauroyl-KDO2-lipid IV(A) + ACP  (cytosol)

7. (R)-3-Hydroxytetradecanoly-[acyl-carrier-protein]:UDP-N-acetyl- (rxn06729), EC 2.3.1.129
   UDP-N-acetylglucosamine + HMA -> UDP-3-O-(beta-hydroxymyristoyl)-N-acetylglucosamine + ACP  (cytosol)

8. UDP-3-O-acetylglucosamine deacetylase (rxn03146), EC 3.5.1.-
   H2O + UDP-3-O-(beta-hydroxymyristoyl)-N-acetylglucosamine -> Acetate + UDP-3-O-(beta-hydroxymyristoyl)-D-glucosamine  (cytosol)

9. UDP-3-O-(3-hydroxymyristoyl)glucosamine acyltransferase (rxn06723), EC 2.3.1.-
   UDP-3-O-(beta-hydroxymyristoyl)-D-glucosamine + HMA -> H+ + UDP-2,3-bis(3-hydroxytetradecanoyl)glucosamine + ACP  (cytosol)

10. UDP-2,3-bis(3-hydroxytetradecanoyl)glucosamine diphosphatase (rxn03130), EC 3.6.1.-
   H2O + UDP-2,3-bis(3-hydroxytetradecanoyl)glucosamine -> UMP + Lipid X  (cytosol)

11. UDP-2,3-bis(3-hydroxytetradecanoyl)-beta-D-glucosamine:2,3-bis-(3- (rxn03159), EC 2.4.1.182
   UDP-2,3-bis(3-hydroxytetradecanoyl)glucosamine + Lipid X <-> UDP + Lipid A disaccharide  (cytosol)

12. ATP:2,3,2',3'-tetrakis(3-hydroxytetradecanoyl)-D-glucosaminyl-beta- (rxn03181), EC 2.7.1.130
   ATP + Lipid A disaccharide -> ADP + Lipid IV(A)  (cytosol)